Cell wall organisation > cell wall proteins > hydroxyproline-rich glycoprotein activities > extensin activities > extensin glycosylation > extensin serine O-alpha-galactosyltransferase
Lonicera japonica, MapMan bin assignment (PLAZA 5.0)

Identifier: 21.4.1.3.3.1
Parent bin: Cell wall organisation > cell wall proteins > hydroxyproline-rich glycoprotein activities > extensin activities > extensin glycosylation

Genes assigned to this bin (1):
- Lju41A46T85
